MapMan bin: External stimuli response > pathogen > effector-triggered immunity (ETI) network
Species: Lonicera japonica
Database: MapMan bin assignment (PLAZA 5.0)
Identifier: 26.9.2
Parent bin: External stimuli response > pathogen
Child terms with annotated genes: External stimuli response > pathogen > effector-triggered immunity (ETI) network > TNL-mediated effector-triggered immunity (11); External stimuli response > pathogen > effector-triggered immunity (ETI) network > RIN4-RPM1 immune signalling (6); External stimuli response > pathogen > effector-triggered immunity (ETI) network > regulatory protein (NDR1) (1); External stimuli response > pathogen > effector-triggered immunity (ETI) network > EDS1-PAD4/SAG101 signalling heterodimers (5); External stimuli response > pathogen > effector-triggered immunity (ETI) network > co-regulatory protein (RAR1) (1); External stimuli response > pathogen > effector-triggered immunity (ETI) network > immunity suppressor protein (SOBER/TIPSY) (1)

External stimuli response > pathogen > effector-triggered immunity (ETI) network > TNL-mediated effector-triggered immunity (11):
- Lj4A138G42
- Lj4A49T79
- Lj6A797T30
- Lj7A46T15
- Lj7A47T39
- Lj7A51G15
- Lj7A52G17
- Lj7C46T7
- Lj7C47T3
- Lj7C48G3
- Lj7C53G2

External stimuli response > pathogen > effector-triggered immunity (ETI) network > RIN4-RPM1 immune signalling (6):
Lj8C136T7, Lj2A1127T51, Lj3C845T7, Lj4A913T62, Lj5C63T16, Lj5C36T14

External stimuli response > pathogen > effector-triggered immunity (ETI) network > regulatory protein (NDR1) (1):
- Lj8P166T75

External stimuli response > pathogen > effector-triggered immunity (ETI) network > EDS1-PAD4/SAG101 signalling heterodimers (5):
Lj5A120T55, Lj7A582T36, Lju41A31T31, Lju41A31T32, Lju41C30G11

External stimuli response > pathogen > effector-triggered immunity (ETI) network > co-regulatory protein (RAR1) (1):
Lj8A35T83

External stimuli response > pathogen > effector-triggered immunity (ETI) network > immunity suppressor protein (SOBER/TIPSY) (1):
- Lj1A1238T62
